EMBL GEMs Corynebacterium lactis RW2 5: Transport, Outer Membrane Porin
Organism: Corynebacterium lactis RW2 5
27 reactions.
The model file names no subsystems; reactions are grouped by the subsystem or pathway that their identifiers have in BiGG, VMH, KEGG or MetaCyc, so a group may be only a fragment of its pathway.

1. 4-aminobutyrate transport via diffusion (extracellular to periplasm) (ABUTtex)
   4-Aminobutanoate [extracellular space] <-> 4-Aminobutanoate [periplasm]

2. L-aspartate transport via diffusion (extracellular to periplasm) (ASPtex)
   L-Aspartate [extracellular space] <-> L-Aspartate [periplasm]

3. Choline transport via diffusion (extracellular to periplasm) (CHLtex)
   Choline [extracellular space] <-> Choline [periplasm]

4. Chloride (Cl-1) transport via diffusion (extracellular to periplasm) (CLtex)
   Chloride [extracellular space] <-> Chloride [periplasm]

5. Decanoate transport via diffusion (extracellular to periplasm) (DCAtex)
   Decanoate (n-C10:0) [extracellular space] <-> Decanoate (n-C10:0) [periplasm]

6. D-lactate transport via diffusion (extracellular to periplasm) (D_LACtex)
   D-Lactate [extracellular space] <-> D-Lactate [periplasm]

7. Fructose 6-phosphate transport via diffusion (extracellular to periplasm) (F6Ptex)
   D-Fructose 6-phosphate [extracellular space] <-> D-Fructose 6-phosphate [periplasm]

8. Formaldehyde transport via diffusion (extracellular to periplasm) (FALDtex)
   Formaldehyde [extracellular space] <-> Formaldehyde [periplasm]

9. Fumarate transport via diffusion (extracellular to periplasm) (FUMtex)
   Fumarate [extracellular space] <-> Fumarate [periplasm]

10. Glucose 6-phosphate transport via diffusion (extracellular to periplasm) (G6Ptex)
   D-Glucose 6-phosphate [extracellular space] <-> D-Glucose 6-phosphate [periplasm]

11. D-glucosamine 6-phosphate transport via diffusion (extracellular to periplasm) (GAMAN6Ptex)
   D-Glucosamine 6-phosphate [extracellular space] <-> D-Glucosamine 6-phosphate [periplasm]

12. L-glutamine transport via diffusion (extracellular to periplasm) (GLNtex)
   L-Glutamine [extracellular space] <-> L-Glutamine [periplasm]

13. Glutathione transport via diffusion (extracellular to periplasm) (GTHRDtex)
   Reduced glutathione [extracellular space] <-> Reduced glutathione [periplasm]

14. H2O transport via diffusion (extracellular to periplasm) (H2Otex)
   H2O [extracellular space] <-> H2O [periplasm]
   Genes: none (spontaneous)

15. L-histidine transport via diffusion (extracellular to periplasm) (HIStex)
   L-Histidine [extracellular space] <-> L-Histidine [periplasm]

16. Hexanoate transport via diffusion (extracellular to periplasm) (HXAtex)
   Hexanoate (n-C6:0) [extracellular space] <-> Hexanoate (n-C6:0) [periplasm]

17. Inositol transport via diffusion (extracellular to periplasm) (INSTtex)
   Myo-Inositol [extracellular space] <-> Myo-Inositol [periplasm]

18. L-lactate transport via diffusion (extracellular to periplasm) (L_LACtex)
   L-Lactate [extracellular space] <-> L-Lactate [periplasm]

19. Magnesium (Mg+2) transport via diffusion (extracellular to periplasm) (MG2tex)
   Magnesium [extracellular space] <-> Magnesium [periplasm]

20. Ammonia transport via diffusion (extracellular to periplasm) (NH4tex)
   Ammonium [extracellular space] <-> Ammonium [periplasm]
   Genes: none (spontaneous)

21. Octanoate transport via diffusion (extracellular to periplasm) (OCTAtex)
   Octanoate (n-C8:0) [extracellular space] <-> Octanoate (n-C8:0) [periplasm]

22. Phosphate transport via diffusion (extracellular to periplasm) (PItex)
   Phosphate [extracellular space] <-> Phosphate [periplasm]

23. Propanal transport via diffusion (extracellular to periplasm) (PPALtex)
   Propanal [extracellular space] <-> Propanal [periplasm]

24. Propionate transport via diffusion (PPAtex)
   Propionate (n-C3:0) [extracellular space] <-> Propionate (n-C3:0) [periplasm]

25. Shikimate transport via diffusion (extracellular to periplasm) (SKMtex)
   Shikimate [extracellular space] <-> Shikimate [periplasm]

26. L-threonine transport via diffusion (extracellular to periplasm) (THRtex)
   L-Threonine [extracellular space] <-> L-Threonine [periplasm]

27. Uracil transport via diffusion (extracellular to periplasm) (URAtex)
   Uracil [extracellular space] <-> Uracil [periplasm]